Organism: Actinoplanes awajinensis subsp. mycoplanecinus. Proteins placed by automatic annotation (unreviewed entries).

Sub-pathway: L-serine from 3-phospho-D-glycerate
Step 1 of 3: phosphoglycerate dehydrogenase (EC 1.1.1.95); 2-oxoglutarate reductase (EC 1.1.1.399). Genes: ADL15_06385 (A0A0X3V7A0), ADL15_24555 (A0A101JPC6)
  (2R)-3-phosphoglycerate + NAD(+) = 3-phosphooxypyruvate + NADH + H(+) [RHEA:12641]
  (R)-2-hydroxyglutarate + NAD(+) = 2-oxoglutarate + NADH + H(+) [RHEA:49612]
Step 2 of 3: phosphoserine transaminase (EC 2.6.1.52). Genes: ADL15_20140 (A0A117MRU8)
  O-phospho-L-serine + 2-oxoglutarate = 3-phosphooxypyruvate + L-glutamate [RHEA:14329]
  4-(phosphooxy)-L-threonine + 2-oxoglutarate = (R)-3-hydroxy-2-oxo-4-phosphooxybutanoate + L-glutamate [RHEA:16573]

Pathway: L-serine biosynthesis (amino-acid biosynthesis) in Actinoplanes awajinensis subsp. mycoplanecinus.
